N(7)-methylguanine-tRNA biosynthesis in Fusobacterium gonidiaformans 3-1-5R

Class: tRNA modification. Proteins placed by automatic annotation (unreviewed entries).

Member: tRNA (guanine(46)-N(7))-methyltransferase (EC 2.1.1.33). Genes: trmB (FSBG_00274, E5BF96)
  guanosine(46) in tRNA + S-adenosyl-L-methionine = N(7)-methylguanosine(46) in tRNA + S-adenosyl-L-homocysteine [RHEA:42708]
